Coenzyme A biosynthesis in Parathermosynechococcus lividus PCC 6715

Class: Cofactor biosynthesis. Proteins placed by automatic annotation (unreviewed entries).

Sub-pathway: CoA from (R)-pantothenate
Step 1 of 5: pantothenate kinase (EC 2.7.1.33). Genes: coaX (BRW62_06265, A0A2D2Q1V4)
  (R)-pantothenate + ATP = (R)-4'-phosphopantothenate + ADP + H(+) [RHEA:16373]
Step 3 of 5: phosphopantothenoylcysteine decarboxylase (EC 4.1.1.36); phosphopantothenate--cysteine ligase (CTP) (EC 6.3.2.5). Genes: coaBC (BRW62_05465, A0A2D2Q1C7)
  N-[(R)-4-phosphopantothenoyl]-L-cysteine + H(+) = (R)-4'-phosphopantetheine + CO2 [RHEA:16793]
  (R)-4'-phosphopantothenate + L-cysteine + CTP = N-[(R)-4-phosphopantothenoyl]-L-cysteine + CMP + diphosphate + H(+) [RHEA:19397]
Step 4 of 5: pantetheine-phosphate adenylyltransferase (EC 2.7.7.3). Genes: coaD (BRW62_09865, A0A2D2Q409)
  (R)-4'-phosphopantetheine + ATP + H(+) = 3'-dephospho-CoA + diphosphate [RHEA:19801]
Step 5 of 5: dephospho-CoA kinase (EC 2.7.1.24). Genes: coaE (BRW62_01795, A0A2D2PZK7)
  3'-dephospho-CoA + ATP = ADP + CoA + H(+) [RHEA:18245]
